Organism: Marinobacter vulgaris. Proteins placed by automatic annotation (unreviewed entries).

Member: chorismate lyase (EC 4.1.3.40). Genes: ubiC (DIT71_00785, A0A2V3ZPT4)
  chorismate = 4-hydroxybenzoate + pyruvate [RHEA:16505]
Member: 4-hydroxybenzoate polyprenyltransferase (EC 2.5.1.39). Genes: ubiA (DIT71_00780, A0A2V3ZNJ2)
  all-trans-octaprenyl diphosphate + 4-hydroxybenzoate = 4-hydroxy-3-(all-trans-octaprenyl)benzoate + diphosphate [RHEA:27782]
Member: 2-methoxy-6-polyprenyl-1,4-benzoquinol methylase (EC 2.1.1.201); demethylmenaquinone methyltransferase (EC 2.1.1.163). Genes: ubiE (DIT71_01570, A0A2V3ZR78)
  a 2-methoxy-6-(all-trans-polyprenyl)benzene-1,4-diol + S-adenosyl-L-methionine = a 5-methoxy-2-methyl-3-(all-trans-polyprenyl)benzene-1,4-diol + S-adenosyl-L-homocysteine + H(+) [RHEA:28286]
  a 2-demethylmenaquinol + S-adenosyl-L-methionine = a menaquinol + S-adenosyl-L-homocysteine + H(+) [RHEA:42640]
Member: 4-hydroxy-3-polyprenylbenzoate decarboxylase (EC 4.1.1.98). Genes: ubiD (DIT71_03495, A0A2V3ZM99)
  a 4-hydroxy-3-(all-trans-polyprenyl)benzoate + H(+) = a 2-(all-trans-polyprenyl)phenol + CO2 [RHEA:41680]
Member: 3-demethylubiquinol 3-O-methyltransferase (EC 2.1.1.64); 2-polyprenyl-6-hydroxyphenol methylase (EC 2.1.1.222). Genes: ubiG (DIT71_17185, A0A2V3ZJE0)
  a 3-demethylubiquinol + S-adenosyl-L-methionine = a ubiquinol + S-adenosyl-L-homocysteine + H(+) [RHEA:44380]
  a 3-(all-trans-polyprenyl)benzene-1,2-diol + S-adenosyl-L-methionine = a 2-methoxy-6-(all-trans-polyprenyl)phenol + S-adenosyl-L-homocysteine + H(+) [RHEA:31411]
Other members. Genes: ubiK (DIT71_03310, A0A2V3ZM08), DIT71_00635 (A0A2V3ZP92), DIT71_01520 (A0A2V3ZPU6), ubiJ (DIT71_01565, A0A2V3ZQ41), DIT71_01525 (A0A2V3ZQ98), ubiB (DIT71_01560, A0A2V3ZTE4)

Pathway: ubiquinone biosynthesis (cofactor biosynthesis) in Marinobacter vulgaris.
